Organism: Homo sapiens

Components:
TXNDC17 (Thioredoxin domain-containing protein 17, UniProt Q9BRA2)
DNAI1 (Dynein axonemal intermediate chain 1, UniProt Q9UI46)

hu.MAP: huMAP3_14397.1
Evidence: machine learning method evidence used in automatic assertion (ECO:0008004)

Complex: Predicted complex DNAI1-TXNDC17
Complex Portal accession: CPX-16571